L-serine biosynthesis in Pseudidiomarina aestuarii

Class: Amino-acid biosynthesis. Proteins placed by automatic annotation (unreviewed entries).

Sub-pathway: L-serine from 3-phospho-D-glycerate
Step 1 of 3: phosphoglycerate dehydrogenase (EC 1.1.1.95); 2-oxoglutarate reductase (EC 1.1.1.399). Genes: CWE22_10625 (A0A7Z6ZS54)
  (2R)-3-phosphoglycerate + NAD(+) = 3-phosphooxypyruvate + NADH + H(+) [RHEA:12641]
  (R)-2-hydroxyglutarate + NAD(+) = 2-oxoglutarate + NADH + H(+) [RHEA:49612]
Step 2 of 3: phosphoserine transaminase (EC 2.6.1.52). Genes: serC (CWE22_01965, A0A7Z7ETC7)
  O-phospho-L-serine + 2-oxoglutarate = 3-phosphooxypyruvate + L-glutamate [RHEA:14329]
  4-(phosphooxy)-L-threonine + 2-oxoglutarate = (R)-3-hydroxy-2-oxo-4-phosphooxybutanoate + L-glutamate [RHEA:16573]
Step 3 of 3: phosphoserine phosphatase (EC 3.1.3.3). Genes: serB (CWE22_11770, A0A7Z7ESH6)
  O-phospho-D-serine + H2O = D-serine + phosphate [RHEA:24873]
  O-phospho-L-serine + H2O = L-serine + phosphate [RHEA:21208]
